Organism: Hordeum vulgare
Source: MapMan bin assignment (PLAZA 5.0)

Genes assigned to this bin (1):
- Horvu_MOREX_7H01G554500

MapMan bin: Cell cycle organisation > mitosis and meiosis > metaphase to anaphase transition > Anaphase-Promoting Complex/Cyclosome (APC/C)-dependent ubiquitination > APC/C E3 ubiquitin protein ligase complex > arc lamp subcomplex > component APC3
Identifier: 13.3.3.1.1.2.1
Parent bin: Cell cycle organisation > mitosis and meiosis > metaphase to anaphase transition > Anaphase-Promoting Complex/Cyclosome (APC/C)-dependent ubiquitination > APC/C E3 ubiquitin protein ligase complex > arc lamp subcomplex
